# Brast02G153700 targets

Organism: Brachypodium stacei
Source: PlantRegMap
Method: promoter motif matches that lie in conserved elements or pass the FunTFBS conservation filter

Targets with a functional binding site (FunTFBS) (3):
Brast02G019600, Brast06G070900, Brast08G113000

Targets with a motif in a conserved element (14):
Brast10G014700, Brast09G069400, Brast07G218600, Brast05G031000, Brast10G021700, Brast04G024500, Brast09G059600, Brast07G221900, Brast02G210100, Brast02G098600, Brast08G164900, Brast02G010200, Brast04G055700, Brast06G015200
